EMBL GEMs Kroppenstedtia eburnea DSM 45196: Glyoxylate and dicarboxylate metabolism
Organism: Kroppenstedtia eburnea DSM 45196
3 reactions and 8 genes.
The model file names no subsystems; reactions are grouped by the subsystem or pathway that their identifiers have in BiGG, VMH, KEGG or MetaCyc, so a group may be only a fragment of its pathway.

reaction | equation | compartment | EC | gene rule | PMID
Glycolate oxidase | Glycolate + O2 → Glyoxylate + Hydrogen peroxide | cytosol | 1.1.3.15 | WP_076524443.1 or (WP_076526376.1 and WP_076526378.1 and WP_076526380.1) | -
Glyoxylate oxidase | Glyoxylate + H2O + NAD+ → 2 H+ + NADH + Oxalate | cytosol | - | WP_009708312.1 or WP_076524974.1 or WP_084190242.1 | -
Serine-glyoxilate aminotransferase | Glyoxylate + L-Serine ⇌ Glycine + Hydroxypyruvate | cytosol | 2.6.1.45 | WP_009708489.1 | -

Genes: WP_009708312.1, WP_076524974.1, WP_084190242.1, WP_076524443.1, WP_076526376.1, WP_076526378.1, WP_076526380.1, WP_009708489.1